Protein biosynthesis > translation elongation > eEF2 mRNA-translocation factor activity > mRNA-translocation factor (eEF2)
Marchantia polymorpha, MapMan bin assignment (MapMan store resource 538)

Identifier: 17.4.2.1
Parent bin: Protein biosynthesis > translation elongation > eEF2 mRNA-translocation factor activity

Genes assigned to this bin (2):
- mapoly0055s0033
- mapoly0055s0029
